Organism: Candidatus Arsenophonus lipoptenae. Proteins placed by automatic annotation (unreviewed entries).

Member: enoyl-[acyl-carrier-protein] reductase (NADH) (EC 1.3.1.9). Genes: fabI (AUT07_00533, A0A0X9VTE2)
  a 2,3-saturated acyl-[ACP] + NAD(+) = a (2E)-enoyl-[ACP] + NADH + H(+) [RHEA:10240]
Member: beta-ketoacyl-[acyl-carrier-protein] synthase III (EC 2.3.1.180). Genes: fabH (AUT07_00072, A0A109QDZ9)
  malonyl-[ACP] + acetyl-CoA + H(+) = 3-oxobutanoyl-[ACP] + CO2 + CoA [RHEA:12080]
Member: 3-hydroxyacyl-[acyl-carrier-protein] dehydratase (EC 4.2.1.59); trans-2-decenoyl-[acyl-carrier-protein] isomerase (EC 5.3.3.14). Genes: fabA (AUT07_00496, A0A0X9W3F9)
  a (3R)-hydroxyacyl-[ACP] = a (2E)-enoyl-[ACP] + H2O [RHEA:13097]
  (3R)-hydroxydecanoyl-[ACP] = (2E)-decenoyl-[ACP] + H2O [RHEA:41860]
  (2E)-decenoyl-[ACP] = (3Z)-decenoyl-[ACP] [RHEA:23568]
Member: 3-oxoacyl-[acyl-carrier-protein] reductase (EC 1.1.1.100). Genes: fabG (AUT07_00074, A0A0X9VQX7)
  a (3R)-hydroxyacyl-[ACP] + NADP(+) = a 3-oxoacyl-[ACP] + NADPH + H(+) [RHEA:17397]
Member: beta-ketoacyl-[acyl-carrier-protein] synthase I (EC 2.3.1.41). Genes: fabB (AUT07_00337, A0A120HPV5)
  a fatty acyl-[ACP] + malonyl-[ACP] + H(+) = a 3-oxoacyl-[ACP] + holo-[ACP] + CO2 [RHEA:22836]
  (3Z)-decenoyl-[ACP] + malonyl-[ACP] + H(+) = 3-oxo-(5Z)-dodecenoyl-[ACP] + holo-[ACP] + CO2 [RHEA:54940]
Member: [acyl-carrier-protein] S-malonyltransferase (EC 2.3.1.39). Genes: fabD (AUT07_00073, A0A109QE22)
  holo-[ACP] + malonyl-CoA = malonyl-[ACP] + CoA [RHEA:41792]
Other members. Genes: acpP (AUT07_00075, A0A0X9VTP0), accB (AUT07_00423, A0A109Q8U1)

Pathway: fatty acid biosynthesis (lipid metabolism) in Candidatus Arsenophonus lipoptenae.
